Organism: Manihot esculenta
Source: MapMan bin assignment (MapMan store resource 540)

Genes assigned to this bin (1):
- manes.s013500

MapMan bin: RNA processing > pre-RNA splicing > spliceosome-associated non-snRNP factor activities > splicing factor (PRP38)
Identifier: 16.1.4.11
Parent bin: RNA processing > pre-RNA splicing > spliceosome-associated non-snRNP factor activities
